Coenzymes and prosthetic groups in Aquimarina macrocephali JAMB N27
Subsystem of EMBL GEMs Aquimarina macrocephali JAMB N27, a genome-scale metabolic model of Aquimarina macrocephali JAMB N27. It holds 4 reactions and 3 genes.
The model file names no subsystems; reactions are grouped by the subsystem or pathway that their identifiers have in BiGG, VMH, KEGG or MetaCyc, so a group may be only a fragment of its pathway.

reaction | equation | compartment | EC | gene rule | PMID
AHMMPS_1: 4 amino 5 hydroxymethyl 2 methylpyrimidine synthetase | 5-amino-1-(5-phospho-D-ribosyl)imidazole + H2O → 4-Amino-5-hydroxymethyl-2-methylpyrimidine + Glycolaldehyde + 0.5 O2 + Phosphate | cytosol | - | WP_024768258.1 | -
UPP3MT_2: Uroporphyrinogen methyltransferase | 2 S-Adenosyl-L-methionine + Uroporphyrinogen III → 2 S-Adenosyl-L-homocysteine + 2 H+ + Dihydrosirohydrochlorin | cytosol | 2.1.1.107 | WP_024770650.1 | -
SHCHD2_1: Sirohydrochlorin dehydrogenase  NAD | NAD+ + Dihydrosirohydrochlorin → H+ + NADH + Sirohydrochlorin | cytosol | 1.3.1.76 | - | -
SHCHF_2: Sirohydrochlorin ferrochetalase | Fe2+ + Sirohydrochlorin → 2 H+ + Siroheme | cytosol | 4.99.1.4 | WP_024771434.1 | -

Genes: WP_024768258.1, WP_024771434.1, WP_024770650.1